Quorum sensing - Modestobacter sp. L9-4
KEGG pathway mom02024
Organism: Modestobacter sp. L9-4 (Prokaryotes > Bacteria > Actinomycetota > Modestobacter)
Projected from a reference pathway through KEGG orthologs, so not all of it need apply to this organism.
Only part of this genome's gene assignments is listed here.
Class: Cellular Processes > Cellular community - prokaryotes

## Genes
- KUM42_01505: 3-deoxy-7-phosphoheptulonate synthase [K01626; EC 2.5.1.54]
- KUM42_18830: anthranilate synthase component I [K01657; EC 4.1.3.27]
- KUM42_18925: branched-chain amino acid ABC transporter permease [K01997]
- KUM42_18895: ABC transporter substrate-binding protein [K01999]
- KUM42_03635: ABC transporter permease [K02033]
- KUM42_03630: ABC transporter permease [K02034]
- KUM42_17475: ABC transporter substrate-binding protein [K02035]
- KUM42_09335: ABC transporter permease subunit [K02053]
- secA (KUM42_06315): preprotein translocase subunit SecA [K03070; EC 7.4.2.8]
- secE (KUM42_07370): preprotein translocase subunit SecE [K03073]
- secG (KUM42_02655): preprotein translocase subunit SecG [K03075]
- secY (KUM42_07190): preprotein translocase subunit SecY [K03076]
- ffh (KUM42_05075): signal recognition particle subunit SRP54 [K03106; EC 3.6.5.4]
- ftsY (KUM42_05110): fused signal recognition particle receptor [K03110]
- yajC (KUM42_19130): preprotein translocase subunit YajC [K03210]
- yidC (KUM42_10425): YidC/Oxa1 family membrane protein insertase [K03217]
- yidC (KUM42_11325): YidC/Oxa1 family membrane protein insertase [K03217]
- KUM42_15010: ATP-binding cassette domain-containing protein [K10823]
- ribD (KUM42_19400): diaminohydroxyphosphoribosylaminopyrimidine deaminase / 5-amino-6-(5-phosphoribosylamino)uracil reductase [K11752; EC 3.5.4.26, 1.1.1.193]
- KUM42_03625: ABC transporter ATP-binding protein [K15583]
